Organism: Candidatus Riesia pediculischaeffi. Proteins placed by automatic annotation (unreviewed entries).

Sub-pathway: succinate from succinyl-CoA (ligase route)
Step 1 of 1: succinate--CoA ligase (ADP-forming) (EC 6.2.1.5); succinate--CoA ligase (GDP-forming) (EC 6.2.1.4). Genes: sucD (AOQ87_01605, A0A1V0HKK4)
  succinate + ATP + CoA = succinyl-CoA + ADP + phosphate [RHEA:17661]
  GTP + succinate + CoA = succinyl-CoA + GDP + phosphate [RHEA:22120]

Sub-pathway: fumarate from succinate (eukaryal route)
Step 1 of 1: succinate dehydrogenase (EC 1.3.5.1). Genes: sdhA (AOQ87_01635, A0A1V0HKK6)
  a quinone + succinate = fumarate + a quinol [RHEA:40523]

Not placed at a step:
Other members. Genes: AOQ87_01640 (A0A1V0HKK1)

Pathway: tricarboxylic acid cycle (carbohydrate metabolism) in Candidatus Riesia pediculischaeffi.
